A KEGG organism pathway
Organism: Thiomicrospira cyclica (Prokaryotes > Bacteria > other Gammaproteobacteria > Thiomicrospira)
Projected from a reference pathway through KEGG orthologs, so not all of it need apply to this organism.

[Reaction sequence 1 (genes listed for only part of it)]
1. L-Aspartate => 4-Phospho-L-aspartate. ATP + L-Aspartate <=> ADP + 4-Phospho-L-aspartate (R00480, EC 2.7.2.4). Catalysed by aspartate kinase: Thicy_0505.
2. 4-Phospho-L-aspartate => L-Aspartate 4-semialdehyde. L-Aspartate 4-semialdehyde + Orthophosphate + NADP+ <=> 4-Phospho-L-aspartate + NADPH + H+ (R02291, EC 1.2.1.11). Catalysed by aspartate-semialdehyde dehydrogenase: Thicy_0620.
3. L-Aspartate 4-semialdehyde <=> L-Homoserine. L-Homoserine + NAD+ <=> L-Aspartate 4-semialdehyde + NADH + H+ (R01773, EC 1.1.1.3). Catalysed by homoserine dehydrogenase: Thicy_0719. Alternatively: L-Homoserine + NADP+ <=> L-Aspartate 4-semialdehyde + NADPH + H+ (R01775, EC 1.1.1.3). Catalysed by homoserine dehydrogenase: Thicy_0719.
4. L-Homoserine <=> O-Succinyl-L-homoserine. Succinyl-CoA + L-Homoserine <=> CoA + O-Succinyl-L-homoserine (R01777, EC 2.3.1.46). Catalysed by homoserine O-acetyltransferase/O-succinyltransferase: Thicy_0334.
5. O-Succinyl-L-homoserine => L-Cystathionine. Reaction R03260. No gene is listed for this step.
6. From the product of step 3: L-Homoserine => O-Phospho-L-homoserine. Reaction R01771. No gene is listed for this step.
7. O-Phospho-L-homoserine => L-Cystathionine. Reaction R13363. No gene is listed for this step.
8. L-Cystathionine => L-Homocysteine. L-Cystathionine + H2O <=> L-Homocysteine + Ammonia + Pyruvate (R01286, EC 4.4.1.13). Catalysed by cysteine-S-conjugate beta-lyase: Thicy_0018.
9. L-Homocysteine => L-Methionine. 5-Methyltetrahydrofolate + L-Homocysteine <=> Tetrahydrofolate + L-Methionine (R00946, EC 2.1.1.13). Catalysed by 5-methyltetrahydrofolate--homocysteine methyltransferase: Thicy_0037. Alternatively: 5-Methyltetrahydropteroyltri-L-glutamate + L-Homocysteine <=> Tetrahydropteroyltri-L-glutamate + L-Methionine (R04405, EC 2.1.1.14). Catalysed by 5-methyltetrahydropteroyltriglutamate--homocysteine methyltransferase: Thicy_0387.

[Reaction sequence 2 (genes listed for only part of it)]
1. L-Methionine => S-Adenosyl-L-methionine. Orthophosphate + Diphosphate + S-Adenosyl-L-methionine <=> ATP + L-Methionine + H2O (R00177, EC 2.5.1.6). Catalysed by S-adenosylmethionine synthetase: Thicy_1332.
2. S-Adenosyl-L-methionine => S-Adenosyl-L-homocysteine. Reaction R10404. No gene is listed for this step.
3. S-Adenosyl-L-homocysteine => S-Ribosyl-L-homocysteine. S-Adenosyl-L-homocysteine + H2O <=> S-Ribosyl-L-homocysteine + Adenine (R00194, EC 3.2.2.9). Catalysed by adenosylhomocysteine nucleosidase: Thicy_0013.
4. S-Ribosyl-L-homocysteine => L-Homocysteine. S-Ribosyl-L-homocysteine <=> (S)-4,5-Dihydroxypentane-2,3-dione + L-Homocysteine (R01291, EC 4.4.1.21). Catalysed by S-ribosylhomocysteine lyase: Thicy_0014.
5. L-Homocysteine => L-Cystathionine. Reaction R10305. No gene is listed for this step.
6. L-Cystathionine <=> L-Cysteine. Reaction R01001. No gene is listed for this step.

[Further reactions]
  S-Adenosyl-L-methionine => S-Adenosylmethioninamine. S-Adenosyl-L-methionine + H+ <=> S-Adenosylmethioninamine + CO2 (R00178, EC 4.1.1.50). Catalysed by S-adenosylmethionine decarboxylase: Thicy_0105.
  S-Adenosylmethioninamine => 5'-Methylthioadenosine. S-Adenosylmethioninamine + Putrescine <=> 5'-Methylthioadenosine + Spermidine (R01920, EC 2.5.1.16). Catalysed by spermidine synthase: Thicy_0106.
  5'-Methylthioadenosine => 5-Methylthio-D-ribose. 5'-Methylthioadenosine + H2O <=> Adenine + 5-Methylthio-D-ribose (R01401, EC 3.2.2.9). Catalysed by adenosylhomocysteine nucleosidase: Thicy_0013.
  5'-Methylthioadenosine => S-Methyl-5-thio-D-ribose 1-phosphate. 5'-Methylthioadenosine + Orthophosphate <=> Adenine + S-Methyl-5-thio-D-ribose 1-phosphate (R01402, EC 2.4.2.28). Catalysed by purine-nucleoside/S-methyl-5'-thioadenosine phosphorylase / adenosine deaminase: Thicy_0693.
  L-Serine <=> O-Acetyl-L-serine. L-Serine + Acetyl-CoA <=> O-Acetyl-L-serine + CoA (R00586, EC 2.3.1.30). Catalysed by serine O-acetyltransferase: Thicy_0231.
  Methanethiol => L-Methionine. O-Acetyl-L-homoserine + Methanethiol <=> L-Methionine + Acetate (R00651, EC 2.5.1.49). Catalysed by O-acetylhomoserine (thiol)-lyase: Thicy_1489.
  L-Homoserine => O-Acetyl-L-homoserine. Acetyl-CoA + L-Homoserine <=> CoA + O-Acetyl-L-homoserine (R01776, EC 2.3.1.31). Catalysed by homoserine O-acetyltransferase/O-succinyltransferase: Thicy_0334.
  O-Acetyl-L-homoserine => L-Homocysteine. O-Acetyl-L-homoserine + Hydrogen sulfide <=> L-Homocysteine + Acetate (R01287, EC 2.5.1.49). Catalysed by O-acetylhomoserine (thiol)-lyase: Thicy_1489.
  O-Acetyl-L-homoserine => L-Homocysteine. O-Acetyl-L-homoserine + Thiosulfate + Thioredoxin + H+ <=> L-Homocysteine + Sulfite + Thioredoxin disulfide + Acetate (R02026). Catalysed by O-acetylhomoserine (thiol)-lyase: Thicy_1489.
  2-Oxobutanoate <=> (S)-2-Aminobutanoate. (S)-2-Aminobutanoate + 2-Oxoglutarate <=> 2-Oxobutanoate + L-Glutamate (R10991, EC 2.6.1.42). Catalysed by branched-chain amino acid aminotransferase: Thicy_1306.
  (S)-2-Aminobutanoate => gamma-L-Glutamyl-L-2-aminobutyrate. ATP + L-Glutamate + (S)-2-Aminobutanoate <=> ADP + Orthophosphate + gamma-L-Glutamyl-L-2-aminobutyrate (R10993, EC 6.3.2.2). Catalysed by glutamate---cysteine ligase: Thicy_1338.
  O-Succinyl-L-homoserine => L-Homocysteine. O-Succinyl-L-homoserine + Hydrogen sulfide <=> L-Homocysteine + Succinate (R01288, EC 2.5.1.-). Catalysed by O-succinylhomoserine sulfhydrylase: Thicy_0629.
  L-Cysteine <=> Pyruvate. L-Cysteine + H2O <=> Hydrogen sulfide + Pyruvate + Ammonia (R00782, EC 4.4.1.13). Catalysed by cysteine-S-conjugate beta-lyase: Thicy_0018.
  3-Sulfino-L-alanine => 3-Sulfinylpyruvate. 3-Sulfino-L-alanine + 2-Oxoglutarate <=> 3-Sulfinylpyruvate + L-Glutamate (R02619, EC 2.6.1.1). Catalysed by aspartate aminotransferase: Thicy_1437.
  L-Cysteine <=> Mercaptopyruvate. L-Cysteine + 2-Oxoglutarate <=> Mercaptopyruvate + Glutamate (R00896, EC 2.6.1.1). Catalysed by aspartate aminotransferase: Thicy_1437.
  L-Cysteate <=> 3-Sulfopyruvate. L-Cysteate + 2-Oxoglutarate <=> 3-Sulfopyruvate + L-Glutamate (R02433, EC 2.6.1.1). Catalysed by aspartate aminotransferase: Thicy_1437.
  L-Cystine => Thiocysteine. L-Cystine + H2O <=> Pyruvate + Ammonia + Thiocysteine (R02408, EC 4.4.1.13). Catalysed by cysteine-S-conjugate beta-lyase: Thicy_0018.
  O-Phospho-L-serine <=> 3-Phosphonooxypyruvate. O-Phospho-L-serine + 2-Oxoglutarate <=> 3-Phosphonooxypyruvate + L-Glutamate (R04173, EC 2.6.1.52). Catalysed by phosphoserine aminotransferase: Thicy_0819.
  3-Phosphonooxypyruvate <=> 3-Phospho-D-glycerate. 3-Phospho-D-glycerate + NAD+ <=> 3-Phosphonooxypyruvate + NADH + H+ (R01513, EC 1.1.1.95). Catalysed by D-3-phosphoglycerate dehydrogenase / 2-oxoglutarate reductase: Thicy_1298.

[Other genes on the map]
  Thicy_0748: cysteine synthase

Name of this pathway: Cysteine and methionine metabolism - Thiomicrospira cyclica
KEGG pathway tcy00270
Class: Metabolism > Amino acid metabolism
